Glyoxylate and dicarboxylate metabolism - Rhodobacter xanthinilyticus
KEGG pathway rhp00630
Organism: Rhodobacter xanthinilyticus (Prokaryotes > Bacteria > Alphaproteobacteria > Rhodobacter)
Genes are placed on KEGG's reference pathway by orthology. The organism may not use every step.
Class: Metabolism > Carbohydrate metabolism

Ethylmalonyl pathway (module M00373, complete in this genome)
Step 1: Acetyl-CoA => Acetoacetyl-CoA. 2 Acetyl-CoA <=> CoA + Acetoacetyl-CoA (R00238, EC 2.3.1.9). Catalysed by acetyl-CoA C-acetyltransferase: LPB142_02910, LPB142_03755, LPB142_09745, LPB142_14335.
Step 2: Acetoacetyl-CoA => (R)-3-Hydroxybutanoyl-CoA. (R)-3-Hydroxybutanoyl-CoA + NADP+ <=> Acetoacetyl-CoA + NADPH + H+ (R01977, EC 1.1.1.36). Catalysed by acetoacetyl-CoA reductase: LPB142_02905.
Step 3: (R)-3-Hydroxybutanoyl-CoA => Crotonoyl-CoA. (R)-3-Hydroxybutanoyl-CoA <=> Crotonoyl-CoA + H2O (R03027, EC 4.2.1.55). Catalysed by 3-hydroxybutyryl-CoA dehydratase: LPB142_05240.
Step 4: Crotonoyl-CoA => (2S)-Ethylmalonyl-CoA. (2S)-Ethylmalonyl-CoA + NADP+ <=> Crotonoyl-CoA + CO2 + NADPH + H+ (R09291, EC 1.3.1.85). Catalysed by crotonyl-CoA carboxylase/reductase: LPB142_14610.
Step 5: (2S)-Ethylmalonyl-CoA <=> (2R)-Ethylmalonyl-CoA (R09979, EC 5.1.99.1). Catalysed by methylmalonyl-CoA/ethylmalonyl-CoA epimerase: LPB142_03970.
Step 6: (2R)-Ethylmalonyl-CoA <=> (2S)-Methylsuccinyl-CoA (R09292, EC 5.4.99.63). Catalysed by ethylmalonyl-CoA mutase: LPB142_14600.
Step 7: (2S)-Methylsuccinyl-CoA => 2-Methylfumaryl-CoA. (2S)-Methylsuccinyl-CoA + Electron-transferring flavoprotein <=> 2-Methylfumaryl-CoA + Reduced electron-transferring flavoprotein (R09293, EC 1.3.8.12). Catalysed by (2S)-methylsuccinyl-CoA dehydrogenase: LPB142_14090.
Step 8: 2-Methylfumaryl-CoA => L-erythro-3-Methylmalyl-CoA. L-erythro-3-Methylmalyl-CoA <=> 2-Methylfumaryl-CoA + H2O (R05076, EC 4.2.1.148). Catalysed by 2-methylfumaryl-CoA hydratase: LPB142_03430.
Step 9: L-erythro-3-Methylmalyl-CoA => Propanoyl-CoA + Glyoxylate. Propanoyl-CoA + Glyoxylate <=> L-erythro-3-Methylmalyl-CoA (R00934, EC 4.1.3.24). Catalysed by malyl-CoA/(S)-citramalyl-CoA lyase: LPB142_02980.
Step 10: Glyoxylate <=> L-Malyl-CoA. L-Malyl-CoA <=> Acetyl-CoA + Glyoxylate (R00473, EC 4.1.3.24). Catalysed by malyl-CoA/(S)-citramalyl-CoA lyase: LPB142_02980.
Step 11: L-Malyl-CoA => (S)-Malate. L-Malyl-CoA + H2O <=> (S)-Malate + CoA (R10612, EC 3.1.2.30). Catalysed by (3S)-malyl-CoA thioesterase: LPB142_03415.
Step 12: From the product of step 9: Propanoyl-CoA => (S)-Methylmalonyl-CoA. ATP + Propanoyl-CoA + HCO3- <=> ADP + Orthophosphate + (S)-Methylmalonyl-CoA (R01859, EC 6.4.1.3). Catalysed by propionyl-CoA carboxylase alpha subunit: LPB142_06230; propionyl-CoA carboxylase beta subunit: LPB142_06210.
Step 13: (S)-Methylmalonyl-CoA => (R)-Methylmalonyl-CoA. (R)-Methylmalonyl-CoA <=> (S)-Methylmalonyl-CoA (R02765, EC 5.1.99.1). Catalysed by methylmalonyl-CoA/ethylmalonyl-CoA epimerase: LPB142_03970.
Step 14: (R)-Methylmalonyl-CoA <=> Succinyl-CoA (R00833, EC 5.4.99.2). Catalysed by methylmalonyl-CoA mutase: LPB142_06240.

Glyoxylate cycle (module M00012, partly present)
Step 1: Acetyl-CoA + Oxaloacetate <=> Citrate. Citrate + CoA <=> Acetyl-CoA + H2O + Oxaloacetate (R00351, EC 2.3.3.1). Catalysed by citrate synthase: LPB142_06580.
Step 2: Citrate <=> cis-Aconitate. Citrate <=> cis-Aconitate + H2O (R01325, EC 4.2.1.3). Catalysed by aconitate hydratase A / 2-methylisocitrate dehydratase: LPB142_10465.
Step 3: cis-Aconitate <=> Isocitrate. Isocitrate <=> cis-Aconitate + H2O (R01900, EC 4.2.1.3). Catalysed by aconitate hydratase A / 2-methylisocitrate dehydratase: LPB142_10465.
Step 4: Isocitrate => Glyoxylate. Reaction R00479. No gene is listed for this step.
Step 5: Acetyl-CoA + Glyoxylate => (S)-Malate. (S)-Malate + CoA <=> Acetyl-CoA + H2O + Glyoxylate (R00472, EC 2.3.3.9). Catalysed by malate synthase: LPB142_10985. Alternatively: Reaction R00473 (LPB142_02980), as in step 10 of module M00373. Then: Reaction R10612 (LPB142_03415), as in step 11 of module M00373.
Step 6: (S)-Malate <=> Oxaloacetate. (S)-Malate + NAD+ <=> Oxaloacetate + NADH + H+ (R00342, EC 1.1.1.37). Catalysed by malate dehydrogenase: LPB142_03405.

Further reactions
* 2-Phosphoglycolate => Glycolate. 2-Phosphoglycolate + H2O <=> Glycolate + Orthophosphate (R01334, EC 3.1.3.18). Catalysed by phosphoglycolate phosphatase: LPB142_09290, LPB142_10960, LPB142_11765, LPB142_13705.
* Glycolate + Oxygen <=> Glyoxylate + Hydrogen peroxide (R00475, EC 1.1.3.15). Catalysed by glycolate dehydrogenase FAD-linked subunit: LPB142_15010; glycolate dehydrogenase FAD-binding subunit: LPB142_15005; glycolate dehydrogenase iron-sulfur subunit: LPB142_15000.
* Glyoxylate + L-Glutamate => 2-Oxoglutarate + Glycine. Glycine + 2-Oxoglutarate <=> Glyoxylate + L-Glutamate (R00372, EC 2.6.1.44). Catalysed by alanine-glyoxylate transaminase / serine-glyoxylate transaminase / serine-pyruvate transaminase: LPB142_15230.
* Glyoxylate => Glycine. L-Alanine + Glyoxylate <=> Pyruvate + Glycine (R00369, EC 2.6.1.44). Catalysed by alanine-glyoxylate transaminase / serine-glyoxylate transaminase / serine-pyruvate transaminase: LPB142_15230.
* Glycine => L-Serine. 5,10-Methylenetetrahydrofolate + Glycine + H2O <=> Tetrahydrofolate + L-Serine (R00945, EC 2.1.2.1). Catalysed by glycine hydroxymethyltransferase: glyA (LPB142_03670).
* L-Serine + Glyoxylate <=> Hydroxypyruvate + Glycine (R00588, EC 2.6.1.45). Catalysed by alanine-glyoxylate transaminase / serine-glyoxylate transaminase / serine-pyruvate transaminase: LPB142_15230.
* Hydroxypyruvate => D-Glycerate. D-Glycerate + NAD+ <=> Hydroxypyruvate + NADH + H+ (R01388, EC 1.1.1.26, 1.1.1.81). Catalysed by glyoxylate reductase: LPB142_03910; glyoxylate/hydroxypyruvate reductase: LPB142_04470.
* Hydroxypyruvate => D-Glycerate. D-Glycerate + NADP+ <=> Hydroxypyruvate + NADPH + H+ (R01392, EC 1.1.1.79, 1.1.1.81). Catalysed by glyoxylate/hydroxypyruvate reductase: LPB142_04470.
* Glycine => Ammonia. Glycine + Tetrahydrofolate + NAD+ <=> 5,10-Methylenetetrahydrofolate + Ammonia + CO2 + NADH + H+ (R01221, EC 1.4.1.27). Catalysed by glycine cleavage system P protein (glycine dehydrogenase): LPB142_04555; dihydrolipoyl dehydrogenase: LPB142_03360, LPB142_10590; glycine cleavage system T protein (aminomethyltransferase): gcvT (LPB142_04545); glycine cleavage system H protein: LPB142_04550.
* Formate <=> CO2. Formate + NAD+ <=> H+ + CO2 + NADH (R00519, EC 1.17.1.9). Catalysed by formate dehydrogenase major subunit: LPB142_02695; formate dehydrogenase iron-sulfur subunit: LPB142_02700; formate dehydrogenase subunit delta: LPB142_02685; formate dehydrogenase subunit gamma: LPB142_02705.
* Glycolate <=> Glyoxylate. Glycolate + NADP+ <=> Glyoxylate + NADPH + H+ (R00465, EC 1.1.1.79). Catalysed by glyoxylate/hydroxypyruvate reductase: LPB142_04470.
* Glycolate => Glyoxylate. Glycolate + Acceptor <=> Glyoxylate + Reduced acceptor (R00476, EC 1.1.99.14). Catalysed by glycolate dehydrogenase FAD-linked subunit: LPB142_15010; glycolate dehydrogenase FAD-binding subunit: LPB142_15005; glycolate dehydrogenase iron-sulfur subunit: LPB142_15000.
* Glycolate <=> Glyoxylate. Glycolate + NAD+ <=> Glyoxylate + NADH + H+ (R00717, EC 1.1.1.26). Catalysed by glyoxylate reductase: LPB142_03910.
* L-Glutamate => L-Glutamine. ATP + L-Glutamate + Ammonia <=> ADP + Orthophosphate + L-Glutamine (R00253, EC 6.3.1.2). Catalysed by glutamine synthetase: LPB142_02555, LPB142_05665, LPB142_07895, LPB142_12285, LPB142_13090, LPB142_13100.
* D-Glycerate => 2-Phospho-D-glycerate. D-Glycerate + ATP <=> 2-Phospho-D-glycerate + ADP (R08572, EC 2.7.1.165). Catalysed by glycerate 2-kinase: LPB142_11645.
* Acetate => Acetyl-CoA. ATP + Acetate + CoA <=> AMP + Diphosphate + Acetyl-CoA (R00235, EC 6.2.1.1). Catalysed by acetyl-CoA synthetase: LPB142_11705, LPB142_15305.
* 4-Hydroxy-2-oxoglutarate <=> Pyruvate + Glyoxylate (R00470, EC 4.1.3.42). Catalysed by 2-dehydro-3-deoxyphosphogluconate aldolase / (4S)-4-hydroxy-2-oxoglutarate aldolase: LPB142_06735.
* N-Formylderivatives => Formate. 10-Formyltetrahydrofolate + H2O <=> Formate + Tetrahydrofolate (R00944, EC 3.5.1.10). Catalysed by formyltetrahydrofolate deformylase: LPB142_05635, LPB142_11305.

Compounds on the reference map, across all species
Oxygen; CO2; Ammonia; Pyruvate; Acetyl-CoA; L-Glutamate; 2-Oxoglutarate; Hydrogen peroxide; Acetate; Oxaloacetate; Glycine; Succinate; Glyoxylate; Formate; L-Glutamine; L-Serine; Succinyl-CoA; Propanoyl-CoA; Glycerone phosphate; Butanoyl-CoA; (S)-Malate; Citrate; Glycolate; Hydroxypyruvate; 3-Phospho-D-glycerate; Oxalate; D-Glycerate; Glycolaldehyde; Isocitrate; Oxalyl-CoA; Acetoacetyl-CoA; cis-Aconitate; meso-Tartaric acid; 2-Phospho-D-glycerate; (S)-Methylmalonyl-CoA; Formyl-CoA; Crotonoyl-CoA; Pentanoyl-CoA; (R,R)-Tartaric acid; Dihydroxyfumarate; 2-Phosphoglycolate; 4-Hydroxy-2-oxoglutarate; 2-Hydroxy-3-oxopropanoate; D-Ribulose 1,5-bisphosphate; (R)-Methylmalonyl-CoA; Ethylene glycol; Mesaconate; 3-Ethylmalate; 3-Oxalomalate; 3-Propylmalate; Formyl phosphate; 2-Hydroxy-3-oxoadipate; 2-Hydroxy-3-oxosuccinate; trans-2,3-Epoxysuccinate; (R)-3-Hydroxybutanoyl-CoA; L-threo-3-Methylaspartate; L-Malyl-CoA; L-erythro-3-Methylmalyl-CoA; 2-Methylfumaryl-CoA; N-Formylderivatives; (2S)-Ethylmalonyl-CoA; (2S)-Methylsuccinyl-CoA; (2R)-Ethylmalonyl-CoA; D-Ribulose 1-phosphate

Modules complete in this genome
* Ethylmalonyl pathway (M00373)
* Propanoyl-CoA metabolism, propanoyl-CoA => succinyl-CoA (M00741)
* Glycine cleavage system (M00621)

Related pathways
* Glycolysis / Gluconeogenesis; Citrate cycle (TCA cycle); Pentose phosphate pathway; Ascorbate and aldarate metabolism; Fatty acid degradation; Purine metabolism; Alanine, aspartate and glutamate metabolism; Glycine, serine and threonine metabolism; Pyruvate metabolism; Carbon fixation by Calvin cycle; Vitamin B6 metabolism; Nitrogen metabolism
